(S)-allantoin degradation in Pseudomonas poae

Class: Nitrogen metabolism. Proteins placed by automatic annotation (unreviewed entries).

Sub-pathway: (S)-ureidoglycolate from allantoate (aminidohydrolase route)
Step 1 of 1: allantoicase (EC 3.5.3.4). Genes: alc (CQZ99_00990, A0A2S9EZW3)
  allantoate + H2O = (S)-ureidoglycolate + urea [RHEA:11016]

Not placed at a step:
Member: ureidoglycolate lyase (EC 4.3.2.3). Genes: allA (CQZ99_00985, A0A2S9F007)
  (S)-ureidoglycolate = urea + glyoxylate [RHEA:11304]
